DNA damage response > DNA repair polymerase activities > DNA polymerase zeta heterodimer > processivity subunit REV7
Sequoiadendron giganteum, MapMan bin assignment (PLAZA 5.0)

Identifier: 14.2.6.2
Parent bin: DNA damage response > DNA repair polymerase activities > DNA polymerase zeta heterodimer

Genes assigned to this bin (1):
- SEGI_37897
